# Purine metabolism - Rouxiella chamberiensis
KEGG pathway rcb00230
Organism: Rouxiella chamberiensis (Prokaryotes > Bacteria > Enterobacteria > Rouxiella)
The steps and any description are KEGG's general ones. This genome's genes are matched to them by orthology.
Class: Metabolism > Nucleotide metabolism

## Adenine ribonucleotide degradation, AMP => Urate (module M00958, complete in this genome)
Step 1: AMP => IMP. Reaction R00181. No gene is listed for this step.
Step 2: IMP => Inosine. IMP + H2O <=> Inosine + Orthophosphate (R01126, EC 3.1.3.5, 3.1.3.-). Catalysed by 5'/3'-nucleotidase: surE (O1V66_13930); GMP/IMP 5'-nucleotidase: yrfG (O1V66_18645).
Step 3: From the substrate of step 1: AMP => Adenosine. AMP + H2O <=> Adenosine + Orthophosphate (R00183, EC 3.1.3.5). Catalysed by 5'/3'-nucleotidase: surE.
Step 4: Adenosine => Inosine. Adenosine + H2O <=> Inosine + Ammonia (R01560, EC 3.5.4.4). Catalysed by adenosine deaminase: add (O1V66_06735); purine-nucleoside/S-methyl-5'-thioadenosine phosphorylase / adenosine deaminase: yfiH (O1V66_13750).
Step 5: Inosine <=> Hypoxanthine. Inosine + Orthophosphate <=> Hypoxanthine + alpha-D-Ribose 1-phosphate (R01863, EC 2.4.2.1). Catalysed by purine-nucleoside phosphorylase: deoD (O1V66_14775); purine-nucleoside/S-methyl-5'-thioadenosine phosphorylase / adenosine deaminase: yfiH.
Step 6: Hypoxanthine => Xanthine. Hypoxanthine + NAD+ + H2O <=> Xanthine + NADH + H+ (R01768, EC 1.17.1.4). Catalysed by xanthine dehydrogenase YagR molybdenum-binding subunit: O1V66_05705; xanthine dehydrogenase YagS FAD-binding subunit: O1V66_05710; xanthine dehydrogenase small subunit: xdhA (O1V66_06860); xanthine dehydrogenase large subunit: xdhB (O1V66_06865); xanthine dehydrogenase YagT iron-sulfur-binding subunit: paoA (O1V66_04740), O1V66_05715.
Step 7: Xanthine => Urate. Xanthine + NAD+ + H2O <=> Urate + NADH + H+ (R02103, EC 1.17.1.4). Catalysed by xanthine dehydrogenase YagR molybdenum-binding subunit: O1V66_05705; xanthine dehydrogenase YagS FAD-binding subunit: O1V66_05710; xanthine dehydrogenase small subunit: xdhA; xanthine dehydrogenase large subunit: xdhB; xanthine dehydrogenase YagT iron-sulfur-binding subunit: paoA, O1V66_05715.

## Guanine ribonucleotide biosynthesis, IMP => GDP,GTP (module M00050, complete in this genome)
Step 1: IMP => Xanthosine 5'-phosphate. IMP + NAD+ + H2O <=> Xanthosine 5'-phosphate + NADH + H+ (R01130, EC 1.1.1.205). Catalysed by IMP dehydrogenase: guaB (O1V66_00740).
Step 2: Xanthosine 5'-phosphate => GMP. ATP + Xanthosine 5'-phosphate + Ammonia <=> AMP + Diphosphate + GMP (R01230, EC 6.3.5.2). Catalysed by GMP synthase (glutamine-hydrolysing): O1V66_19830, guaA (O1V66_00745). Alternatively: ATP + Xanthosine 5'-phosphate + L-Glutamine + H2O <=> AMP + Diphosphate + GMP + L-Glutamate (R01231, EC 6.3.5.2). Catalysed by GMP synthase (glutamine-hydrolysing): O1V66_19830, guaA.
Step 3: GMP <=> GDP. ATP + GMP <=> ADP + GDP (R00332, EC 2.7.4.8). Catalysed by guanylate kinase: gmk (O1V66_16955).
Step 4: GDP <=> GTP. ATP + GDP <=> ADP + GTP (R00330, EC 2.7.4.6). Catalysed by nucleoside-diphosphate kinase: ndk (O1V66_00685).

## Adenine ribonucleotide biosynthesis, IMP => ADP,ATP (module M00049, complete in this genome)
Step 1: IMP => N6-(1,2-Dicarboxyethyl)-AMP. GTP + IMP + L-Aspartate <=> GDP + Orthophosphate + N6-(1,2-Dicarboxyethyl)-AMP (R01135, EC 6.3.4.4). Catalysed by adenylosuccinate synthase: O1V66_19395, O1V66_08730.
Step 2: N6-(1,2-Dicarboxyethyl)-AMP => AMP. N6-(1,2-Dicarboxyethyl)-AMP <=> Fumarate + AMP (R01083, EC 4.3.2.2). Catalysed by adenylosuccinate lyase: purB (O1V66_10370).
Step 3: AMP <=> ADP. ATP + AMP <=> 2 ADP (R00127, EC 2.7.4.3). Catalysed by adenylate kinase: adk (O1V66_12715).
Step 4: ADP <=> ATP. ATP + NDP <=> ADP + Nucleoside triphosphate (R00331, EC 2.7.4.6). Catalysed by nucleoside-diphosphate kinase: ndk.

## Deoxyribonucleotide biosynthesis, ADP/GDP/CDP/UDP => dATP/dGTP/dCTP/dUTP (module M00053, complete in this genome)
Step 1: ADP => dADP. dADP + Thioredoxin disulfide + H2O <=> Thioredoxin + ADP (R02017, EC 1.17.4.1). Catalysed by ribonucleoside-diphosphate reductase alpha chain: nrdE (O1V66_13600), nrdA (O1V66_02255); ribonucleoside-diphosphate reductase beta chain: nrdF (O1V66_13605), nrdB (O1V66_02250).
Step 2: dADP <=> dATP. ATP + dADP <=> ADP + dATP (R01137, EC 2.7.4.6). Catalysed by nucleoside-diphosphate kinase: ndk.
Step 3: New starting compound: GDP => dGDP. dGDP + Thioredoxin disulfide + H2O <=> GDP + Thioredoxin (R02019, EC 1.17.4.1). Catalysed by ribonucleoside-diphosphate reductase alpha chain: nrdE, nrdA; ribonucleoside-diphosphate reductase beta chain: nrdF, nrdB.
Step 4: dGDP <=> dGTP. ATP + dGDP <=> ADP + dGTP (R01857, EC 2.7.4.6). Catalysed by nucleoside-diphosphate kinase: ndk.
Step 5: New starting compound: CDP => dCDP. dCDP + Thioredoxin disulfide + H2O <=> Thioredoxin + CDP (R02024, EC 1.17.4.1). Catalysed by ribonucleoside-diphosphate reductase alpha chain: nrdE, nrdA; ribonucleoside-diphosphate reductase beta chain: nrdF, nrdB.
Step 6: dCDP => dCTP. ATP + dCDP <=> ADP + dCTP (R02326, EC 2.7.4.6). Catalysed by nucleoside-diphosphate kinase: ndk.
Step 7: New starting compound: UDP => dUDP. dUDP + Thioredoxin disulfide + H2O <=> Thioredoxin + UDP (R02018, EC 1.17.4.1). Catalysed by ribonucleoside-diphosphate reductase alpha chain: nrdE, nrdA; ribonucleoside-diphosphate reductase beta chain: nrdF, nrdB.
Step 8: dUDP => dUTP. ATP + dUDP <=> ADP + dUTP (R02331, EC 2.7.4.6). Catalysed by nucleoside-diphosphate kinase: ndk.

## De novo purine biosynthesis, PRPP + glutamine => IMP (module M00048, partly present)
Step 1: 5-Phospho-alpha-D-ribose 1-diphosphate + L-Glutamine => 5-Phosphoribosylamine. 5-Phosphoribosylamine + Diphosphate + L-Glutamate <=> L-Glutamine + 5-Phospho-alpha-D-ribose 1-diphosphate + H2O (R01072, EC 2.4.2.14). Catalysed by amidophosphoribosyltransferase: purF (O1V66_02030).
Step 2: 5-Phosphoribosylamine => 5'-Phosphoribosylglycinamide. ATP + 5-Phosphoribosylamine + Glycine <=> ADP + Orthophosphate + 5'-Phosphoribosylglycinamide (R04144, EC 6.3.4.13). Catalysed by phosphoribosylamine---glycine ligase: purD (O1V66_15790).
Step 3: 5'-Phosphoribosylglycinamide => 5'-Phosphoribosyl-N-formylglycinamide. 10-Formyltetrahydrofolate + 5'-Phosphoribosylglycinamide <=> Tetrahydrofolate + 5'-Phosphoribosyl-N-formylglycinamide (R04325, EC 2.1.2.2). Catalysed by phosphoribosylglycinamide formyltransferase 1: purN (O1V66_00920). Alternatively: Formate + ATP + 5'-Phosphoribosylglycinamide <=> ADP + Orthophosphate + 5'-Phosphoribosyl-N-formylglycinamide (R06974, EC 6.3.1.21). Catalysed by phosphoribosylglycinamide formyltransferase 2: purT (O1V66_10200).
Step 4: 5'-Phosphoribosyl-N-formylglycinamide => 2-(Formamido)-N1-(5'-phosphoribosyl)acetamidine. ATP + 5'-Phosphoribosyl-N-formylglycinamide + L-Glutamine + H2O <=> ADP + Orthophosphate + 2-(Formamido)-N1-(5'-phosphoribosyl)acetamidine + L-Glutamate (R04463, EC 6.3.5.3). Catalysed by phosphoribosylformylglycinamidine synthase: purL (O1V66_13300).
Step 5: 2-(Formamido)-N1-(5'-phosphoribosyl)acetamidine => Aminoimidazole ribotide. ATP + 2-(Formamido)-N1-(5'-phosphoribosyl)acetamidine <=> ADP + Orthophosphate + Aminoimidazole ribotide (R04208, EC 6.3.3.1). Catalysed by phosphoribosylformylglycinamidine cyclo-ligase: purM (O1V66_00925).
Step 6: Aminoimidazole ribotide => 5-Carboxyamino-1-(5-phospho-D-ribosyl)imidazole. ATP + Aminoimidazole ribotide + HCO3- <=> ADP + Orthophosphate + 5-Carboxyamino-1-(5-phospho-D-ribosyl)imidazole (R07404, EC 6.3.4.18). Catalysed by 5-(carboxyamino)imidazole ribonucleotide synthase: purK (O1V66_12625).
Step 7: 5-Carboxyamino-1-(5-phospho-D-ribosyl)imidazole <=> 1-(5-Phospho-D-ribosyl)-5-amino-4-imidazolecarboxylate (R07405, EC 5.4.99.18). Catalysed by 5-(carboxyamino)imidazole ribonucleotide mutase: purE (O1V66_12620).
Step 8: 1-(5-Phospho-D-ribosyl)-5-amino-4-imidazolecarboxylate <=> 1-(5'-Phosphoribosyl)-5-amino-4-(N-succinocarboxamide)-imidazole. ATP + 1-(5-Phospho-D-ribosyl)-5-amino-4-imidazolecarboxylate + L-Aspartate <=> ADP + Orthophosphate + 1-(5'-Phosphoribosyl)-5-amino-4-(N-succinocarboxamide)-imidazole (R04591, EC 6.3.2.6). Catalysed by phosphoribosylaminoimidazole-succinocarboxamide synthase: O1V66_00980.
Step 9: 1-(5'-Phosphoribosyl)-5-amino-4-(N-succinocarboxamide)-imidazole <=> 1-(5'-Phosphoribosyl)-5-amino-4-imidazolecarboxamide. 1-(5'-Phosphoribosyl)-5-amino-4-(N-succinocarboxamide)-imidazole <=> Fumarate + 1-(5'-Phosphoribosyl)-5-amino-4-imidazolecarboxamide (R04559, EC 4.3.2.2). Catalysed by adenylosuccinate lyase: purB.
Step 10: 1-(5'-Phosphoribosyl)-5-amino-4-imidazolecarboxamide => 1-(5'-Phosphoribosyl)-5-formamido-4-imidazolecarboxamide. Reaction R04560 or R06975. No gene is listed for this step.
Step 11: 1-(5'-Phosphoribosyl)-5-formamido-4-imidazolecarboxamide <=> IMP. Reaction R01127. No gene is listed for this step.

## Purine degradation, xanthine => urea (module M00546, partly present)
Step 1: Xanthine => Urate. Reaction R02103 (O1V66_05705, O1V66_05710, xdhA, xdhB, paoA, O1V66_05715), as in step 7 of module M00958.
Step 2: Urate => 5-Hydroxyisourate. Urate + NADH + H+ + Oxygen <=> 5-Hydroxyisourate + NAD+ + H2O (R09514, EC 1.14.13.113). Catalysed by FAD-dependent urate hydroxylase: hpxO (O1V66_08555), O1V66_05350; FAD-dependent urate hydroxylase: O1V66_02490.
Step 3: 5-Hydroxyisourate => 5-Hydroxy-2-oxo-4-ureido-2,5-dihydro-1H-imidazole-5-carboxylate. 5-Hydroxyisourate + H2O <=> 5-Hydroxy-2-oxo-4-ureido-2,5-dihydro-1H-imidazole-5-carboxylate (R06601, EC 3.5.2.17). Catalysed by 5-hydroxyisourate hydrolase: uraH (O1V66_00165).
Step 4: 5-Hydroxy-2-oxo-4-ureido-2,5-dihydro-1H-imidazole-5-carboxylate => (S)-Allantoin. 5-Hydroxy-2-oxo-4-ureido-2,5-dihydro-1H-imidazole-5-carboxylate <=> (S)-Allantoin + CO2 (R06604, EC 4.1.1.97). Catalysed by 2-oxo-4-hydroxy-4-carboxy-5-ureidoimidazoline decarboxylase: uraD (O1V66_00160).
Step 5: (S)-Allantoin <=> Allantoate. (S)-Allantoin + H2O <=> Allantoate (R02425, EC 3.5.2.5). Catalysed by allantoinase: puuE (O1V66_00100).
Step 6: Allantoate <=> Urea. Reaction R02422. No gene is listed for this step.

## Guanine ribonucleotide degradation, GMP => Urate (module M00959, partly present)
Step 1: GMP => Guanosine. GMP + H2O <=> Guanosine + Orthophosphate (R01227, EC 3.1.3.5, 3.1.3.-). Catalysed by 5'/3'-nucleotidase: surE; GMP/IMP 5'-nucleotidase: yrfG.
Step 2: Guanosine <=> Guanine. Guanosine + Orthophosphate <=> Guanine + alpha-D-Ribose 1-phosphate (R02147, EC 2.4.2.1). Catalysed by purine-nucleoside phosphorylase: deoD; purine-nucleoside/S-methyl-5'-thioadenosine phosphorylase / adenosine deaminase: yfiH.
Step 3: Guanine => Xanthine. Reaction R01676. No gene is listed for this step.
Step 4: Xanthine => Urate. Reaction R02103 (O1V66_05705, O1V66_05710, xdhA, xdhB, paoA, O1V66_05715), as in step 7 of module M00958.

## Further reactions
- D-Ribose 5-phosphate => 5-Phospho-alpha-D-ribose 1-diphosphate. ATP + D-Ribose 5-phosphate <=> AMP + 5-Phospho-alpha-D-ribose 1-diphosphate (R01049, EC 2.7.6.1). Catalysed by ribose-phosphate pyrophosphokinase: O1V66_04100.
- 1-(5'-Phosphoribosyl)-5-amino-4-imidazolecarboxamide <=> 5-Amino-4-imidazolecarboxyamide. 1-(5'-Phosphoribosyl)-5-amino-4-imidazolecarboxamide + Diphosphate <=> 5-Amino-4-imidazolecarboxyamide + 5-Phospho-alpha-D-ribose 1-diphosphate (R04378, EC 2.4.2.7). Catalysed by adenine phosphoribosyltransferase: apt (O1V66_12765).
- AMP => Adenine. AMP + H2O <=> Adenine + D-Ribose 5-phosphate (R00182, EC 3.2.2.4). Catalysed by AMP nucleosidase: O1V66_07305.
- Hypoxanthine => IMP. IMP + Diphosphate <=> Hypoxanthine + 5-Phospho-alpha-D-ribose 1-diphosphate (R01132, EC 2.4.2.8). Catalysed by hypoxanthine phosphoribosyltransferase: hpt (O1V66_14205).
- Adenine <=> Deoxyadenosine. Deoxyadenosine + Orthophosphate <=> Adenine + 2-Deoxy-D-ribose 1-phosphate (R02557, EC 2.4.2.1). Catalysed by purine-nucleoside phosphorylase: deoD.
- dAMP <=> dADP. ATP + dAMP <=> ADP + dADP (R01547, EC 2.7.4.3). Catalysed by adenylate kinase: adk.
- dAMP <=> Deoxyadenosine. dAMP + H2O <=> Deoxyadenosine + Orthophosphate (R02088, EC 3.1.3.5, 3.1.3.89). Catalysed by 5'/3'-nucleotidase: surE; 5'-deoxynucleotidase: yfbR (O1V66_02135).
- Deoxyadenosine => Deoxyinosine. Deoxyadenosine + H2O <=> Deoxyinosine + Ammonia (R02556, EC 3.5.4.4). Catalysed by adenosine deaminase: add.
- Deoxyinosine <=> Hypoxanthine. Deoxyinosine + Orthophosphate <=> Hypoxanthine + 2-Deoxy-D-ribose 1-phosphate (R02748, EC 2.4.2.1). Catalysed by purine-nucleoside phosphorylase: deoD.
- AMP <=> Adenine. AMP + Diphosphate <=> Adenine + 5-Phospho-alpha-D-ribose 1-diphosphate (R00190, EC 2.4.2.7). Catalysed by adenine phosphoribosyltransferase: apt.
- Adenosine <=> Adenine. Adenosine + Orthophosphate <=> Adenine + alpha-D-Ribose 1-phosphate (R01561, EC 2.4.2.1). Catalysed by purine-nucleoside phosphorylase: deoD; purine-nucleoside/S-methyl-5'-thioadenosine phosphorylase / adenosine deaminase: yfiH.
- Xanthine => Xanthosine 5'-phosphate. Xanthosine 5'-phosphate + Diphosphate <=> Xanthine + 5-Phospho-alpha-D-ribose 1-diphosphate (R02142, EC 2.4.2.22, 2.4.2.8). Catalysed by hypoxanthine phosphoribosyltransferase: hpt; xanthine phosphoribosyltransferase: gpt (O1V66_00250).
- Xanthosine 5'-phosphate => Xanthosine. Xanthosine 5'-phosphate + H2O <=> Xanthosine + Orthophosphate (R02719, EC 3.1.3.5). Catalysed by 5'/3'-nucleotidase: surE.
- Xanthosine <=> Xanthine. Xanthosine + Orthophosphate <=> Xanthine + alpha-D-Ribose 1-phosphate (R02297, EC 2.4.2.1). Catalysed by purine-nucleoside phosphorylase: deoD.
- (S)-Allantoin <=> (R)(-)-Allantoin (R03925, EC 5.1.99.3). Catalysed by allantoin racemase: O1V66_00095.
- Allantoate => (S)-Ureidoglycine. Allantoate + H2O <=> (S)-Ureidoglycine + Ammonia + CO2 (R02423, EC 3.5.3.9). Catalysed by allantoate deiminase: hpxK (O1V66_00155).
- Oxamate => Oxalate + Ammonia. Oxamate + H2O <=> Oxalate + Ammonia (R11617, EC 3.5.1.126). Catalysed by oxamate amidohydrolase: O1V66_00120.
- (S)-Ureidoglycine => Glycine + Oxalureate. (S)-Ureidoglycine + Glyoxylate <=> Glycine + Oxalureate (R10908, EC 2.6.1.112). Catalysed by (S)-ureidoglycine---glyoxylate transaminase: O1V66_00150.
- P1,P4-Bis(5'-adenosyl)tetraphosphate => ADP. P1,P4-Bis(5'-adenosyl)tetraphosphate + H2O <=> 2 ADP (R00125, EC 3.6.1.41). Catalysed by bis(5'-nucleosyl)-tetraphosphatase (symmetrical): apaH (O1V66_14560).
- ATP => 3',5'-Cyclic AMP. ATP <=> 3',5'-Cyclic AMP + Diphosphate (R00089, EC 4.6.1.1). Catalysed by adenylate cyclase, class 1: O1V66_16305.
- 3',5'-Cyclic AMP => AMP. 3',5'-Cyclic AMP + H2O <=> AMP (R00191, EC 3.1.4.17, 3.1.4.53). Catalysed by 3',5'-cyclic-nucleotide phosphodiesterase: O1V66_12205; 3',5'-cyclic-AMP phosphodiesterase: cpdA (O1V66_20295), O1V66_20960.
- GMP => IMP. IMP + Ammonia + NADP+ <=> GMP + NADPH + H+ (R01134, EC 1.7.1.7). Catalysed by GMP reductase: O1V66_14320.
- Guanine => GMP. GMP + Diphosphate <=> Guanine + 5-Phospho-alpha-D-ribose 1-diphosphate (R01229, EC 2.4.2.22, 2.4.2.8). Catalysed by hypoxanthine phosphoribosyltransferase: hpt; xanthine phosphoribosyltransferase: gpt.
- dGMP <=> Deoxyguanosine. dGMP + H2O <=> Deoxyguanosine + Orthophosphate (R01968, EC 3.1.3.5, 3.1.3.89). Catalysed by 5'/3'-nucleotidase: surE; 5'-deoxynucleotidase: yfbR.
- dGMP <=> dGDP. ATP + dGMP <=> ADP + dGDP (R02090, EC 2.7.4.8). Catalysed by guanylate kinase: gmk.
- N6-Succino-2-amino-2'-deoxyadenylate => dZMP. N6-Succino-2-amino-2'-deoxyadenylate <=> dZMP + Fumarate (R12851, EC 4.3.2.2). Catalysed by adenylosuccinate lyase: purB.
- dZMP => dZDP. dZMP + ATP <=> dZDP + ADP (R12852, EC 2.7.4.8). Catalysed by guanylate kinase: gmk.
- dZDP => dZTP. dZDP + ATP <=> dZTP + ADP (R12853, EC 2.7.4.6). Catalysed by nucleoside-diphosphate kinase: ndk.
- Deoxyguanosine <=> Guanine. Deoxyguanosine + Orthophosphate <=> Guanine + 2-Deoxy-D-ribose 1-phosphate (R01969, EC 2.4.2.1). Catalysed by purine-nucleoside phosphorylase: deoD.
- dGTP => Deoxyguanosine. dGTP + H2O <=> Deoxyguanosine + Triphosphate (R01856, EC 3.1.5.1). Catalysed by dGTPase: dgt (O1V66_14065).
- GTP => Guanosine 3'-diphosphate 5'-triphosphate. ATP + GTP <=> AMP + Guanosine 3'-diphosphate 5'-triphosphate (R00429, EC 2.7.6.5). Catalysed by GTP pyrophosphokinase: relA (O1V66_14035); GTP diphosphokinase / guanosine-3',5'-bis(diphosphate) 3'-diphosphatase: spoT (O1V66_16965).
- Guanosine 3'-diphosphate 5'-triphosphate <=> Guanosine 3',5'-bis(diphosphate). Guanosine 3'-diphosphate 5'-triphosphate + H2O <=> Guanosine 3',5'-bis(diphosphate) + Orthophosphate (R03409, EC 3.6.1.11, 3.6.1.40). Catalysed by exopolyphosphatase / guanosine-5'-triphosphate,3'-diphosphate pyrophosphatase: gppA (O1V66_16420), ppx (O1V66_00905).
- Guanosine 3',5'-bis(diphosphate) <=> GDP. Guanosine 3',5'-bis(diphosphate) + H2O <=> GDP + Diphosphate (R00336, EC 3.1.7.2). Catalysed by GTP diphosphokinase / guanosine-3',5'-bis(diphosphate) 3'-diphosphatase: spoT.
- GTP => 3',5'-Cyclic GMP. GTP <=> 3',5'-Cyclic GMP + Diphosphate (R00434, EC 4.6.1.1). Catalysed by adenylate cyclase, class 1: O1V66_16305.
- 3',5'-Cyclic GMP => GMP. 3',5'-Cyclic GMP + H2O <=> GMP (R01234, EC 3.1.4.17). Catalysed by 3',5'-cyclic-nucleotide phosphodiesterase: O1V66_12205.
- ITP => IDP. ITP + H2O <=> IDP + Orthophosphate (R00719, EC 3.6.1.73). Catalysed by inosine/xanthosine triphosphatase: yjjX (O1V66_14725).
- IDP <=> ITP. ATP + IDP <=> ADP + ITP (R00722, EC 2.7.4.6). Catalysed by nucleoside-diphosphate kinase: ndk.
- ADP-ribose => D-Ribose 5-phosphate. ADP-ribose + H2O <=> AMP + D-Ribose 5-phosphate (R01054, EC 3.6.1.13, 3.6.1.-). Catalysed by ADP-ribose diphosphatase: nudF (O1V66_20285); ADP compounds hydrolase: nudE (O1V66_18655).
- alpha-D-Ribose 1-phosphate <=> D-Ribose 5-phosphate (R01057, EC 5.4.2.7). Catalysed by phosphopentomutase: deoB (O1V66_14780).
- dIDP <=> dITP. ATP + dIDP <=> ADP + dITP (R03530, EC 2.7.4.6). Catalysed by nucleoside-diphosphate kinase: ndk.
- 2',3'-Cyclic AMP => 3'-AMP. 2',3'-Cyclic AMP + H2O <=> 3'-AMP (R03537, EC 3.1.4.16). Catalysed by 2',3'-cyclic-nucleotide 2'-phosphodiesterase / 3'-nucleotidase: O1V66_19455.
- 3'-AMP => Adenosine. 3'-AMP + H2O <=> Adenosine + Orthophosphate (R01562, EC 3.1.3.6). Catalysed by 2',3'-cyclic-nucleotide 2'-phosphodiesterase / 3'-nucleotidase: O1V66_19455; 5'/3'-nucleotidase: surE.
- 2',3'-Cyclic GMP => Guanosine 3'-phosphate. 2',3'-Cyclic GMP + H2O <=> Guanosine 3'-phosphate (R05135, EC 3.1.4.16). Catalysed by 2',3'-cyclic-nucleotide 2'-phosphodiesterase / 3'-nucleotidase: O1V66_19455.
- Guanosine 3'-phosphate => Guanosine. Guanosine 3'-phosphate + H2O <=> Guanosine + Orthophosphate (R02148, EC 3.1.3.6). Catalysed by 2',3'-cyclic-nucleotide 2'-phosphodiesterase / 3'-nucleotidase: O1V66_19455; 5'/3'-nucleotidase: surE.
- Sulfate => Adenylyl sulfate. ATP + Sulfate <=> Diphosphate + Adenylyl sulfate (R00529, EC 2.7.7.4). Catalysed by sulfate adenylyltransferase subunit 1: cysN (O1V66_13965); sulfate adenylyltransferase subunit 2: cysD (O1V66_13970).
- Adenylyl sulfate => 3'-Phosphoadenylyl sulfate. ATP + Adenylyl sulfate <=> ADP + 3'-Phosphoadenylyl sulfate (R00509, EC 2.7.1.25). Catalysed by adenylylsulfate kinase: cysC (O1V66_13960).

## Modules complete in this genome
- Adenine ribonucleotide biosynthesis, IMP => ADP,ATP (M00049)
- Guanine ribonucleotide biosynthesis, IMP => GDP,GTP (M00050)
- Deoxyribonucleotide biosynthesis, ADP/GDP/CDP/UDP => dATP/dGTP/dCTP/dUTP (M00053)
- PRPP biosynthesis, ribose-5P => PRPP (M00005)
- Adenine ribonucleotide degradation, AMP => Urate (M00958)
